2763667.3 (emmamglass/ProbioticsAndWomensHealth): Thiamine metabolism
Organism: Wansuia hejianensis
8 reactions and 8 genes.
The model file names no subsystems; reactions are grouped by the subsystem or pathway that their identifiers have in BiGG, VMH, KEGG or MetaCyc, so a group may be only a fragment of its pathway.
Identifiers like bhan:CGC63_08110 are KEGG genes, often of other species, which seem to stand in for this genome's matching genes.

- Toxopyrimidine + ATP <-> ADP + H+ + 4-Amino-5-phosphomethyl-2-methylpyrimidine in the cytosol. Hydroxymethylpyrimidine Kinase (Phosphorylating) (EC 2.7.1.49), encoded by bhan:CGC63_08110.
- 4-Amino-5-phosphomethyl-2-methylpyrimidine + ATP <-> 4-Amino-2-methyl-5-diphosphomethylpyrimidine + ADP in the cytosol. Hydroxymethylpyrimidine Phosphokinase (EC 2.7.4.7), encoded by bhan:CGC63_08110.
- 4-Methyl-5--2-phosphoethyl-thiazole + H+ + 4-Amino-2-methyl-5-diphosphomethylpyrimidine <-> PPi + Thiamine phosphate in the cytosol. Tmp-Ppase (EC 2.5.1.3), encoded by ehl:EHLA_0961 or bhan:CGC63_13260.
- Thiamine phosphate + H2O -> Phosphate + H+ + Thiamin in the cytosol. Rxnqt-4191.D (EC 3.1.3.-, 3.1.3.100, 3.1.3.2), encoded by byl:A4V09_02625 or psuu:Psuf_007680.
- Thiamin + ATP <-> TPP + AMP + H+ in the cytosol. Thiamine Pyrophosphokinase (EC 2.7.6.2), encoded by byl:A4V09_02635.
- H2O + TPP <-> Phosphate + H+ + Thiamine phosphate in the cytosol. Thiamin Diphosphate Phosphohydrolase (EC 3.6.1.15), encoded by byl:A4V09_02625 or psuu:Psuf_007680.
- ATP + Thiamine phosphate -> ADP + TPP in the cytosol. ATP:thiamin-phosphate phosphotransferase (EC 2.7.4.16), encoded by asx:CDL62_16875.
- Pyruvate + H+ + Glyceraldehyde3-phosphate -> CO2 + 1-deoxy-D-xylulose5-phosphate in the cytosol. 1-Deoxy-D-Xylulose-5-Phosphate Synthase (EC 2.2.1.7), encoded by byl:A4V09_03775.

Genes: byl:A4V09_02635, bhan:CGC63_08110, byl:A4V09_02625, psuu:Psuf_007680, ehl:EHLA_0961, bhan:CGC63_13260, asx:CDL62_16875, byl:A4V09_03775